EMBL GEMs Kangiella koreensis DSM 16069: Valine, leucine, and isoleucine metabolism
Organism: Kangiella koreensis DSM 16069
9 reactions and 5 genes.
The model file names no subsystems; reactions are grouped by the subsystem or pathway that their identifiers have in BiGG, VMH, KEGG or MetaCyc, so a group may be only a fragment of its pathway.

- 2-Oxobutanoate + H+ + Pyruvate → (S)-2-Aceto-2-hydroxybutanoate + CO2 in the cytosol. 2-aceto-2-hydroxybutanoate synthase (EC 2.2.1.6), no gene assigned.
- (S)-2-Aceto-2-hydroxybutanoate + H+ + Nicotinamide adenine dinucleotide phosphate - reduced ⇌ (R)-2,3-Dihydroxy-3-methylpentanoate + Nicotinamide adenine dinucleotide phosphate in the cytosol. Ketol-acid reductoisomerase (2-Acetolactate) (EC 1.1.1.86), no gene assigned.
- 3-Carboxy-2-hydroxy-4-methylpentanoate + Nicotinamide adenine dinucleotide → 3-Carboxy-4-methyl-2-oxopentanoate + H+ + Nicotinamide adenine dinucleotide - reduced in the cytosol. 3-isopropylmalate dehydrogenase (EC 1.1.1.85), encoded by WP_012800911.1.
- 3-Carboxy-4-methyl-2-oxopentanoate + H+ → 4-Methyl-2-oxopentanoate + CO2 in the cytosol. 2-Oxo-4-methyl-3-carboxypentanoate decarboxylation (EC 1.1.1.85), spontaneous (no gene).
- H2O + L-Leucine + Nicotinamide adenine dinucleotide ⇌ 4-Methyl-2-oxopentanoate + H+ + Nicotinamide adenine dinucleotide - reduced + Ammonium in the cytosol. L leucine dehydrogenase (EC 1.4.1.9), encoded by WP_012801066.1.
- 3-Carboxy-2-hydroxy-4-methylpentanoate ⇌ 2-Isopropylmaleate + H2O in the cytosol. 3-isopropylmalate dehydratase (EC 4.2.1.33), encoded by WP_012800909.1 and WP_012800910.1.
- 2-Isopropylmaleate + H2O ⇌ 3-Carboxy-3-hydroxy-4-methylpentanoate in the cytosol. 2-isopropylmalate hydratase (EC 4.2.1.33), encoded by WP_012800909.1 and WP_012800910.1.
- H2O + Nicotinamide adenine dinucleotide + L-Valine ⇌ 3-Methyl-2-oxobutanoate + H+ + Nicotinamide adenine dinucleotide - reduced + Ammonium in the cytosol. Valine dehydrogenase (EC 1.4.1.23, 1.4.1.9), encoded by WP_012801066.1.
- 3-Methyl-2-oxobutanoate + Acetyl-CoA + H2O → 3-Carboxy-3-hydroxy-4-methylpentanoate + Coenzyme A + H+ in the cytosol. 2-isopropylmalate synthase (EC 2.3.3.13), encoded by WP_012800734.1.